MapMan bin: Protein translocation > endoplasmic reticulum > co-translational insertion system
Species: Triticum dicoccoides
Database: MapMan bin assignment (PLAZA 5.0)
Identifier: 23.3.1
Parent bin: Protein translocation > endoplasmic reticulum
Child terms with annotated genes: Protein translocation > endoplasmic reticulum > co-translational insertion system > SRP (signal recognition particle) complex (16); Protein translocation > endoplasmic reticulum > co-translational insertion system > SRP (signal recognition particle) receptor complex (8); Protein translocation > endoplasmic reticulum > co-translational insertion system > Sec61 subcomplex (30); Protein translocation > endoplasmic reticulum > co-translational insertion system > accessory component Sec62 (2); Protein translocation > endoplasmic reticulum > co-translational insertion system > accessory component Sec63 (2); Protein translocation > endoplasmic reticulum > co-translational insertion system > accessory component TPR7 (5)

Protein translocation > endoplasmic reticulum > co-translational insertion system > SRP (signal recognition particle) complex (16):
LOC119323364, TRIDC2BG071460, TRIDC2AG020160, TRIDC3AG045380, LOC119340019, LOC119308244, TRIDC3BG064370, TRIDC7BG016350, TRIDC2AG066310, TRIDC7AG025800, TRIDC3AG022820, TRIDC5AG021980, TRIDC7AG047310, TRIDC3BG051490, TRIDC3AG057360, TRIDC3AG066510

Protein translocation > endoplasmic reticulum > co-translational insertion system > SRP (signal recognition particle) receptor complex (8):
LOC119292197 LOC119304274 LOC119315068 LOC119329525 LOC119330170 LOC119337793 LOC119338111 TRIDC6BG018320

Protein translocation > endoplasmic reticulum > co-translational insertion system > Sec61 subcomplex (30):
LOC119291224 TRIDC7AG069820 TRIDC4AG029400 TRIDC1AG046470 TRIDC5AG044700 LOC119294141 LOC119284911 TRIDC2AG006030 LOC119366717 TRIDC5AG002380 TRIDC6BG026760 LOC119327583 TRIDC1AG050670 TRIDC7BG064270 TRIDC2AG005910 TRIDC5BG032090 TRIDC4BG021050 TRIDC1BG024200 LOC119327888 LOC119276086 TRIDC5AG030540 TRIDC2BG089390 LOC119308537 TRIDC5AG025800 TRIDC3BG012580
TRIDC6BG037300 LOC119268215 TRIDC7BG048780 TRIDC6AG020900 TRIDC4AG025980

Protein translocation > endoplasmic reticulum > co-translational insertion system > accessory component Sec62 (2):
LOC119316927, LOC119322567

Protein translocation > endoplasmic reticulum > co-translational insertion system > accessory component Sec63 (2):
TRIDC2AG039300, LOC119363991

Protein translocation > endoplasmic reticulum > co-translational insertion system > accessory component TPR7 (5):
LOC119318512, TRIDC2AG033780, TRIDC6BG002300, TRIDC6BG002360, TRIDC7AG049260
